MapMan bin: Lipid metabolism > lipid degradation > phospholipase activities > phospholipase C activities > phospholipase C (nPLC)
Species: Avicennia marina
Database: MapMan bin assignment (PLAZA 5.0)
Identifier: 5.7.2.3.1
Parent bin: Lipid metabolism > lipid degradation > phospholipase activities > phospholipase C activities

Genes assigned to this bin (6):
MSTRG.12676, MSTRG.17089, MSTRG.17875, MSTRG.20635, MSTRG.22900, MSTRG.4606
